Menaquinone biosynthesis in Gallionella capsiferriformans ES-2

Class: Quinol/quinone metabolism. Proteins placed by automatic annotation (unreviewed entries).

Sub-pathway: menaquinol from 1,4-dihydroxy-2-naphthoate
Step 2 of 2: demethylmenaquinone methyltransferase (EC 2.1.1.163); 2-methoxy-6-polyprenyl-1,4-benzoquinol methylase (EC 2.1.1.201). Genes: ubiE (Galf_2898, D9SE68)
  a 2-demethylmenaquinol + S-adenosyl-L-methionine = a menaquinol + S-adenosyl-L-homocysteine + H(+) [RHEA:42640]
  a 2-methoxy-6-(all-trans-polyprenyl)benzene-1,4-diol + S-adenosyl-L-methionine = a 5-methoxy-2-methyl-3-(all-trans-polyprenyl)benzene-1,4-diol + S-adenosyl-L-homocysteine + H(+) [RHEA:28286]

Not placed at a step:
Other members. Genes: Galf_2592 (D9SCK8)
